A KEGG organism pathway
Organism: Ammodytes marinus (lesser sand-eel)
Genes are placed on KEGG's reference pathway by orthology. The organism may not use every step.
Only part of this genome's gene assignments is listed here.

Reactions
* L-Threonine => 2-Oxobutanoate. L-Threonine <=> 2-Oxobutanoate + Ammonia (R00996, EC 4.3.1.19). Catalysed by threonine dehydratase: LOC307257232 (307257232).

Name of this pathway: Valine, leucine and isoleucine biosynthesis - Ammodytes marinus (lesser sand-eel)
KEGG pathway ammm00290
Class: Metabolism > Amino acid metabolism
